A KEGG organism pathway
Organism: Azospirillum brasilense Az39 (Prokaryotes > Bacteria > Alphaproteobacteria > Azospirillum)
Genes are placed on KEGG's reference pathway by orthology. The organism may not use every step.

Reactions:
  3-[(3aS,4S,5R,7aS)-5-Hydroxy-7a-methyl-1-oxooctahydro-1H-inden-4-yl]-3-oxopropanoyl-CoA => Acetyl-CoA + (3aS,4S,5R,7aS)-5-Hydroxy-7a-methyl-1-oxooctahydro-1H-indene-4-carboxyl-CoA. 3-[(3aS,4S,5R,7aS)-5-Hydroxy-7a-methyl-1-oxooctahydro-1H-inden-4-yl]-3-oxopropanoyl-CoA + CoA <=> (3aS,4S,5R,7aS)-5-Hydroxy-7a-methyl-1-oxooctahydro-1H-indene-4-carboxyl-CoA + Acetyl-CoA (R13479, EC 2.3.1.16). Catalysed by acetyl-CoA acyltransferase: ABAZ39_22210.
  9-Carboxy-6-methyl-3,7-dioxononanoyl-CoA => Acetyl-CoA + 7-Carboxy-4-methyl-5-oxoheptanoyl-CoA. 9-Carboxy-6-methyl-3,7-dioxononanoyl-CoA + CoA <=> 7-Carboxy-4-methyl-5-oxoheptanoyl-CoA + Acetyl-CoA (R13483, EC 2.3.1.16). Catalysed by acetyl-CoA acyltransferase: ABAZ39_22210.
  (25R)-3-Oxocholest-4-en-26-oyl-CoA <=> (25S)-3-Oxocholest-4-en-26-oyl-CoA (R13462, EC 5.1.99.4). Catalysed by alpha-methylacyl-CoA racemase: ABAZ39_10410.
  3,24-Dioxocholest-4-en-26-oyl-CoA => Propanoyl-CoA + 3-Oxochol-4-en-24-oyl-CoA. 3,24-Dioxocholest-4-en-26-oyl-CoA + CoA <=> 3-Oxochol-4-en-24-oyl-CoA + Propanoyl-CoA (R13467, EC 2.3.1.16). Catalysed by acetyl-CoA acyltransferase: ABAZ39_22210.
  3,22-Dioxochol-4-en-24-oyl-CoA => Acetyl-CoA + 3-Oxopregnene-20-carboxyl-CoA. 3,22-Dioxochol-4-en-24-oyl-CoA + CoA <=> 3-Oxopregnene-20-carboxyl-CoA + Acetyl-CoA (R13471, EC 2.3.1.16). Catalysed by acetyl-CoA acyltransferase: ABAZ39_22210.

The pathway described above: Steroid degradation - Azospirillum brasilense Az39
KEGG pathway abq00984
Class: Metabolism > Xenobiotics biodegradation and metabolism
